Organism: Oryza sativa Kitaake
Source: MapMan bin assignment (PLAZA 5.0)

Genes assigned to this bin (2):
- OsKitaake01g061600
- OsKitaake05g058600

MapMan bin: Chromatin organisation > histone chaperone activities > FACT histone chaperone complex > component SSRP
Identifier: 12.2.2.2
Parent bin: Chromatin organisation > histone chaperone activities > FACT histone chaperone complex
